MapMan bin: Protein translocation > nucleus > nucleocytoplasmic transport
Species: Durio zibethinus
Database: MapMan bin assignment (PLAZA 5.0)
Identifier: 23.5.1
Parent bin: Protein translocation > nucleus
Child terms with annotated genes: Protein translocation > nucleus > nucleocytoplasmic transport > nuclear pore complex (NPC) (41); Protein translocation > nucleus > nucleocytoplasmic transport > cargo receptor activities (45); Protein translocation > nucleus > nucleocytoplasmic transport > GTPase (Ran) (2); Protein translocation > nucleus > nucleocytoplasmic transport > Ran-activating protein (Ran-GAP) (4); Protein translocation > nucleus > nucleocytoplasmic transport > Ran-activation accessory protein (RanBP1) (7); Protein translocation > nucleus > nucleocytoplasmic transport > RanGDP-specific nuclear import factor (NTF2) (5)

Protein translocation > nucleus > nucleocytoplasmic transport > nuclear pore complex (NPC) (41):
- Duzib235G1067
- Duzib168G2222
- Duzib205G0832
- Duzib251G0036
- Duzib160G0927
- Duzib248G1214
- Duzib106G1718
- Duzib192G0168
- Duzib205G0837
- Duzib068G0954
- Duzib235G1351
- Duzib248G0201
- Duzib106G1755
- Duzib160G0939
- Duzib168G1306
- Duzib213G0086
- Duzib211G0450
- Duzib168G0872
- Duzib192G0006
- Duzib251G0538
- Duzib128G0650
- Duzib235G0671
- Duzib084G0752
- Duzib168G1263
- Duzib205G1998
- Duzib114G0797
- Duzib106G0590
- Duzib116G0440
- Duzib147G0741
- Duzib268G0355
- Duzib068G0690
- Duzib192G0576
- Duzib235G0210
- Duzib138G1229
- Duzib248G0147
- Duzib128G1779
- Duzib187G0998
- Duzib235G0729
- Duzib147G0997
- Duzib192G0087
- Duzib147G0355

Protein translocation > nucleus > nucleocytoplasmic transport > cargo receptor activities (45):
Duzib128G1800, Duzib128G0128, Duzib084G0573, Duzib133G0673, Duzib093G2012, Duzib052G0573, Duzib106G1647, Duzib138G1559, Duzib212G1023, Duzib151G1192, Duzib084G1392, Duzib106G0267, Duzib138G0185, Duzib251G0663, Duzib177G0152, Duzib212G0362, Duzib177G0982, Duzib128G0314, Duzib168G1626, Duzib093G0144, Duzib114G0344, Duzib170G0163, Duzib177G0169, Duzib268G0977, Duzib205G0514,
Duzib084G0676, Duzib138G0536, Duzib205G0385, Duzib177G0222, Duzib128G0913, Duzib235G0347, Duzib150G1620, Duzib133G0948, Duzib093G0324, Duzib151G0045, Duzib052G0350, Duzib160G0875, Duzib128G0341, Duzib128G0688, Duzib177G1205, Duzib128G2024, Duzib151G0845, Duzib177G0002, Duzib248G1558, Duzib205G1706

Protein translocation > nucleus > nucleocytoplasmic transport > GTPase (Ran) (2):
Duzib093G0737, Duzib150G0460

Protein translocation > nucleus > nucleocytoplasmic transport > Ran-activating protein (Ran-GAP) (4):
- Duzib151G0592
- Duzib212G0180
- Duzib133G0175
- Duzib138G0786

Protein translocation > nucleus > nucleocytoplasmic transport > Ran-activation accessory protein (RanBP1) (7):
Duzib093G1065, Duzib150G0478, Duzib168G0033, Duzib128G1084, Duzib150G0567, Duzib192G1001, Duzib170G1020

Protein translocation > nucleus > nucleocytoplasmic transport > RanGDP-specific nuclear import factor (NTF2) (5):
Duzib251G0742 Duzib235G0106 Duzib268G1758 Duzib192G0199 Duzib268G0938
